# Lysosome - Acanthisitta chloris (rifleman)
KEGG pathway achl04142
Organism: Acanthisitta chloris (rifleman) (Eukaryotes > Animals > Birds > Passeriformes)
Derived from the reference map by orthology, which does not show that the pathway is active here.
Class: Cellular Processes > Transport and catabolism

## Genes
- 103800807: LOW QUALITY PROTEIN: V-type proton ATPase 116 kDa subunit a isoform 3-like [K02154]
- ATP6V0A2 (103805698): V-type proton ATPase 116 kDa subunit a isoform 2 [K02154]
- ATP6V0A4 (103807691): V-type proton ATPase 116 kDa subunit a isoform 4 [K02154]
- ATP6V0A1 (103809427): V-type proton ATPase 116 kDa subunit a isoform 1 [K02154]
- ATP6V0D1 (103798934): V-type proton ATPase subunit d 1 [K02146]
- 103801862: V-type proton ATPase subunit d 2 [K02146]
- ATP6V1H (103807270): V-type proton ATPase subunit H isoform X1 [K02144]
- ATP6AP1 (103811194): V-type proton ATPase subunit S1 [K03662]
- ATP6V0C (103803188): V-type proton ATPase 16 kDa proteolipid subunit [K02155]
- ATP6V0B (103798460): V-type proton ATPase 21 kDa proteolipid subunit [K03661]
- DMXL2 (103798388): dmX-like protein 2 isoform X1 [K24155]
- DMXL1 (103800698): dmX-like protein 1 [K24155]
- WDR7 (103805337): WD repeat-containing protein 7 [K24738]
- 103798010: LOW QUALITY PROTEIN: nuclear receptor coactivator 7-like [K25442]
- 103797914: LOW QUALITY PROTEIN: lysosomal protective protein-like [K13289; EC 3.4.16.5]
- CTSB (103807811): cathepsin [K01363; EC 3.4.22.1]
- CTSC (103799052): dipeptidyl peptidase 1 [K01275; EC 3.4.14.1]
